Organism: Brassica oleracea
Source: MapMan bin assignment (PLAZA 5.0)

Main pathway (15):
BolC3t13281H, BolC3t15024H, BolC3t20511H, BolC3t20513H, BolC4t22387H, BolC4t23181H, BolC4t23262H, BolC4t24169H, BolC4t24812H, BolC4t25122H, BolC4t28260H, BolC6t37672H, BolC8t47752H, BolC8t50718H, BolC9t59073H

Alternative pathway (2):
BolC7t43479H BolC9t55707H

MapMan bin: Amino acid metabolism > biosynthesis > glutamate family > glutamate-derived amino acids > proline
Identifier: 4.1.1.1.4
Parent bin: Amino acid metabolism > biosynthesis > glutamate family > glutamate-derived amino acids
Child terms with annotated genes: Amino acid metabolism > biosynthesis > glutamate family > glutamate-derived amino acids > proline > main pathway (15); Amino acid metabolism > biosynthesis > glutamate family > glutamate-derived amino acids > proline > alternative pathway (2)
